# Homologous recombination - Numenius arquata (Eurasian curlew)
KEGG pathway narq03440
Organism: Numenius arquata (Eurasian curlew) (Eukaryotes > Animals > Birds > other Neoaves)
Genes are placed on KEGG's reference pathway by orthology. The organism may not use every step.
Only part of this genome's gene assignments is listed here.
Class: Genetic Information Processing > Replication and repair

Interactions and regulation (reference wiring, genes placed by orthology)
BRCA2 binds SEM1.

Genes
PNPT1 (141466447): polyribonucleotide nucleotidyltransferase [K00962; EC 2.7.7.8]
CDK1 (141469163): cyclin-dependent kinase 1 [K02087; EC 2.7.11.22, 2.7.11.23]
MCM5 (141479474): DNA replication licensing factor MCM5 [K02209; EC 5.6.2.3]
MCM4 (141463773): DNA replication licensing factor MCM4 [K02212; EC 5.6.2.3]
CHEK1 (141474532): serine/threonine-protein kinase CHEK1 [K02216; EC 2.7.11.1]
MCM2 (141467229): DNA replication licensing factor MCM2 [K02540; EC 5.6.2.3]
MCM3 (141468333): DNA replication licensing factor MCM3 [K02541; EC 5.6.2.3]
MCM6 (141463077): DNA replication licensing factor MCM6 [K02542; EC 5.6.2.3]
RAD1 (141477403): cell cycle checkpoint protein [K02830; EC 3.1.11.2]
TOP3A (141471881): DNA topoisomerase III [K03165; EC 5.6.2.1]
TOP3B (141472451): DNA topoisomerase III [K03165; EC 5.6.2.1]
POLD3 (141465482): DNA polymerase delta subunit 3 [K03504]
RAD51 (141465630): DNA repair protein RAD51 [K04482]
ATM (141474261): serine-protein kinase ATM [K04728; EC 2.7.11.1]
ATR (141468172): serine/threonine-protein kinase ATR [K06640; EC 2.7.11.1]
RAD17 (141477082): cell cycle checkpoint protein [K06662]
RPA1 (141473417): replication factor A1 [K07466]
MLH1 (141466366): DNA mismatch repair protein MLH1 [K08734]
MSH6 (141479759): DNA mismatch repair protein MSH6 [K08737]
BRCA2 (141462963): breast cancer 2 susceptibility protein [K08775]
UBE2N (141475972): ubiquitin-conjugating enzyme E2 N [K10580; EC 2.3.2.23]
HERC2 (141479181): E3 ubiquitin-protein ligase HERC2 [K10595; EC 2.3.2.26]
BARD1 (141463080): BRCA1-associated RING domain protein 1 [K10683]
UBE2V2 (141463693): ubiquitin-conjugating enzyme E2 variant [K10704]
UBE2V1 (141471299): ubiquitin-conjugating enzyme E2 variant [K10704]
TOPBP1 (141466475): topoisomerase (DNA) II binding protein 1 [K10728]
RPA3 (141466701): replication factor A3 [K10740]
DNA2 (141469382): DNA replication ATP-dependent helicase/nuclease Dna2 [K10742; EC 5.6.2.3, 3.1.-.-]
RAD51B (141465798): RAD51-like protein 1 [K10869]
RAD51D (141473235): RAD51-like protein 3 [K10871]
RAD54B (141462937): DNA repair and recombination protein RAD54B [K10877; EC 5.6.2.-]
XRCC2 (141471116): DNA-repair protein XRCC2 [K10879]
XRCC3 (141466060): DNA-repair protein XRCC3 [K10880]
SEM1 (141466631): 26 proteasome complex subunit DSS1 [K10881]
RECQL5 (141473045): ATP-dependent DNA helicase Q5 [K10902; EC 5.6.2.4]
HUS1 (141463266): HUS1 checkpoint protein [K10903]
RMI1 (141477539): RecQ-mediated genome instability protein 1 [K10990]
PDS5B (141468324): sister chromatid cohesion protein PDS5 [K11267]
PDS5A (141469326): sister chromatid cohesion protein PDS5 [K11267]
141462600: histone H1.11R-like [K11275]
BRCC3 (141464538): BRCA1/BRCA2-containing complex subunit 3 [K11864; EC 3.4.19.-]
PIF1 (141467706): ATP-dependent DNA helicase PIF1 [K15255; EC 5.6.2.3]
RMI2 (141471957): RecQ-mediated genome instability protein 2 [K15365]
PIAS4 (141475321): E3 SUMO-protein ligase PIAS4 [K16065; EC 2.3.2.27]
ABRAXAS1 (141469138): BRCA1-A complex subunit Abraxas [K20774]
UIMC1 (141470214): BRCA1-A complex subunit RAP80 [K20775]
TP53BP1 (141469813): tumor suppressor p53-binding protein 1 [K20915]
NSMCE2 (141462783): E3 SUMO-protein ligase NSE2 [K22756; EC 2.3.2.-]
SMC5 (141477463): structural maintenance of chromosomes protein 5 [K22803]
ZSWIM7 (141473216): zinc finger SWIM domain-containing protein 7 [K25770]
